Organism: Catharanthus roseus
Source: CroseusCyc enzyme list, placed on PMN pathways by enzyme name (computationally predicted pathway/genome database)

Reaction steps:
1. NAD+ + NADPH <=> NADH + NADP+ (EC 1.6.1.2, 1.6.1.1, 1.6.1.3)
   no enzyme is linked to this step in the database
   follows step 3
2. NAD+ + ATP => H+ + NADP+ + ADP (EC 2.7.1, 2.7.1.23)
   enzyme: NAD kinase, encoded by CRO_106456, CRO_122418, CRO_108809
   follows step 3
3. NADP+ + H2O => NAD+ + phosphate (EC 3.1.3.108; location: periplasm (sensu Gram-negative Bacteria), cytosol)
   no enzyme is linked to this step in the database
   follows step 1
4. 4 H+ [out] + NAD+ [in] + a ubiquinol <=> 5 H+ [in] + NADH [in] + a ubiquinone (EC 7.1.1.2; location: inner membrane (sensu Gram-negative Bacteria))
   enzyme: NADH:ubiquinone oxidoreductase (H+-transporting), encoded by CRO_140026, CRO_123825, CRO_123826, CRO_123874, CRO_123875, CRO_123877, CRO_123878, CRO_107527, CRO_124019, CRO_124022, CRO_138324, CRO_131185, CRO_133521, CRO_122731, CRO_112208, CRO_112209, CRO_112211, CRO_125309, CRO_125311, CRO_139687, CRO_137499, CRO_125428, CRO_106616, CRO_106631, CRO_118545, CRO_118548, CRO_118549, CRO_132666, CRO_104161, CRO_113504, CRO_104742, CRO_123223, CRO_125111, CRO_102942, CRO_114943, CRO_117004, CRO_117121, CRO_138483, CRO_102624, CRO_105194, CRO_105196, CRO_109626, CRO_136890, CRO_118258, CRO_104560, CRO_133249, CRO_108017, CRO_102779, CRO_118863, CRO_124349, CRO_128948, CRO_127811, CRO_135351, CRO_100023, CRO_100091, CRO_100537, CRO_100797, CRO_111769, CRO_111770, CRO_137674, CRO_113116, CRO_120090, CRO_109123, CRO_124862, CRO_113237, CRO_109122, CRO_112003, CRO_112027, CRO_112071, CRO_112084, CRO_112086, CRO_112091, CRO_112098, CRO_112097, CRO_112105, CRO_112120, CRO_112158, CRO_112165, CRO_122302, CRO_113686, CRO_110755, CRO_110861, CRO_114678, CRO_114681, CRO_106000, CRO_138128, CRO_119663, CRO_138146, CRO_119712, CRO_102018, CRO_102199, CRO_132204, CRO_132210, CRO_132217, CRO_132218, CRO_134414, CRO_140783, CRO_140791, CRO_139285, CRO_139286, CRO_139296, CRO_139297, CRO_139303, CRO_101203, CRO_128274, CRO_129985, CRO_134667, CRO_106423, CRO_108432
   enzyme: NADH:ubiquinone oxidoreductase, encoded by CRO_113296, CRO_113326, CRO_120689, CRO_115232, CRO_119998, CRO_110548, CRO_120529
5. NADH + ATP => H+ + NADPH + ADP (EC 2.7.1, 2.7.1.86)
   no enzyme is linked to this step in the database
   follows step 6
6. NADPH + H2O => NADH + phosphate (EC 3.1.3)
   no enzyme is linked to this step in the database
   follows step 4

Genes (119): CRO_106456, CRO_122418, CRO_108809, CRO_140026, CRO_123825, CRO_123826, CRO_123874, CRO_123875, CRO_123877, CRO_123878, CRO_107527, CRO_124019, CRO_124022, CRO_138324, CRO_131185, CRO_133521, CRO_122731, CRO_112208, CRO_112209, CRO_112211, CRO_125309, CRO_125311, CRO_113296, CRO_113326, CRO_139687, CRO_137499, CRO_125428, CRO_106616, CRO_106631, CRO_118545, CRO_118548, CRO_118549, CRO_132666, CRO_104161, CRO_120689, CRO_113504, CRO_104742, CRO_123223, CRO_125111, CRO_102942, CRO_114943, CRO_115232, CRO_117004, CRO_117121, CRO_138483, CRO_102624, CRO_105194, CRO_105196, CRO_109626, CRO_136890, CRO_118258, CRO_104560, CRO_133249, CRO_108017, CRO_102779, CRO_118863, CRO_124349, CRO_128948, CRO_127811, CRO_135351, CRO_100023, CRO_100091, CRO_100537, CRO_100797, CRO_119998, CRO_111769, CRO_111770, CRO_137674, CRO_113116, CRO_120090, CRO_109123, CRO_124862, CRO_113237, CRO_109122, CRO_112003, CRO_112027, CRO_112071, CRO_112084, CRO_112086, CRO_112091, CRO_112098, CRO_112097, CRO_112105, CRO_112120, CRO_112158, CRO_112165, CRO_122302, CRO_113686, CRO_110548, CRO_110755, CRO_120529, CRO_110861, CRO_114678, CRO_114681, CRO_106000, CRO_138128, CRO_119663, CRO_138146, CRO_119712, CRO_102018, CRO_102199, CRO_132204, CRO_132210, CRO_132217, CRO_132218, CRO_134414, CRO_140783, CRO_140791, CRO_139285, CRO_139286, CRO_139296, CRO_139297, CRO_139303, CRO_101203, CRO_128274, CRO_129985, CRO_134667, CRO_106423, CRO_108432

The pathway described above is: NAD/NADH phosphorylation and dephosphorylation

Identifier: PWY-5083
Pathway class: NAD Metabolism
Linked pathways: NAD+ -> NAD de novo biosynthesis I (from aspartate)
Evidence in the reference record: computational

Summary (from the reference record of this pathway):
General Background The pyridine nucleotides coenzymes NAD and NADP are omnipresent in all living organisms and are involved in a vast amount of reactions with an enormous variety of corresponding enzymes (>17% of all classified enzymes). The majority of these enzymes exhibit absolute stereospecificity, and use the coenzymes as acceptors for a hydride ion (H-) or an equivalent thereof originating from the reaction substrate. In most cases there is a specific interaction between the enzyme and the coenzyme, causing a change in the coenzyme stereochemistry. Based on this fact the pyridine nucleotide coenzymes are sometimes referred to as "cosubstrates" [PMID 3157549]. The dynamics and regulative aspects of both phosphorylation and desphosphorylation of NAD and NADH are not well understood. Whereas the importance of e.g. NAD(H) and NADP(H) is obvious through their close involvement in energy metabolism and reductive biosynthesis, their interconversion and the role of some of the participating enzymes requires further research. About This Pathway NAD kinases are found in all organisms indicating a crucial role for this enzyme. The enzymes have been discussed in the context of maintaining a physiological balance of reactive oxygen species (ROS) generated in mitochondria [PMID 15247403], where significant changes in the NADP+/NAD+ ratio arte observed upon oxidative stress [PMID 11337409]. On the other side a novel NADH kinase has been identified in Arabidopsis which is not associated with mitochondria and related metabolic processes. This NADH kinase has been discussed in connection with an increased metabolic flexibility of nicotinamide metabolism by uncoupling NADP+ synthesis from the redox status of the corresponding pool. However, further research is required to precisely describe its physiological role in the cell [PMID 15347288]. The interconversion of NAD+ to NAD(H) can be performed by two enzymes that are included in this pathway, the NAD(P) transhydrogenase (E.C. 1.6.1.1) where another pyridine nucleotide redox carrier is the acceptor of the hydride ion [PMID 10548498], and the NADH-ubiquinone oxidoreductase (E.C. 1.6.5.3), (also referred to as complex I), which couples oxidation of NAD(H) to the reduction of ubiquinone (and vice versa) [PMID 12837548]. The hydrolysis of NADP and NADPH in plants is carried out by corresponding phosphatases in dependence on the plant developmental stages and metabolic requirements. The NADP phosphatase activity correlates with the dormancy state of Avena sativa caryopses being involved in the maintenance of steady ratios of NADP and NADPH during seed imbibition, in spite of likewise increased NAD kinase activities [PMID 10944152]. While all of the processes and reactions mentioned so far are universal, the last two enzymes in this pathway have been described only in certain eukaryotic organisms. NADH kinase has been described only in green plants and several yeast species [PMID 15347288, 642063, 642066], and NADPH phosphatase was described only in Zea mays [PMID 16658848].
